Fat digestion and absorption - Oryx dammah (scimitar-horned oryx)
KEGG pathway oda04975
Organism: Oryx dammah (scimitar-horned oryx) (Eukaryotes > Animals > Mammals > Artiodactyla)
Projected from a reference pathway through KEGG orthologs, so not all of it need apply to this organism.
Class: Organismal Systems > Digestive system

Interactions and regulation (reference wiring, genes placed by orthology):
- Key: -> activation, -| inhibition, => induced expression, =| repressed expression, --- binding, -+- dissociation, ..> indirect effect, -/- lost interaction, ... state change.
- FABP2 --- Fatty acid
- FABP1 --- Fatty acid

Genes:
- ACAT2 (120862814): acetyl-CoA acetyltransferase, cytosolic [K00626; EC 2.3.1.9]
- ACAT1 (120876215): acetyl-CoA acetyltransferase, mitochondrial [K00626; EC 2.3.1.9]
- PLA2G2E (120854985): group IIE secretory phospholipase A2 [K01047; EC 3.1.1.4]
- 120854986: secretory phospholipase A2 [K01047; EC 3.1.1.4]
- 120854987: secretory phospholipase A2 [K01047; EC 3.1.1.4]
- 120854988: secretory phospholipase A2 [K01047; EC 3.1.1.4]
- PLA2G5 (120854989): phospholipase A2 group V isoform X1 [K01047; EC 3.1.1.4]
- PLA2G2D (120854990): group IID secretory phospholipase A2 isoform X1 [K01047; EC 3.1.1.4]
- PLA2G2F (120854991): group IIF secretory phospholipase A2 [K01047; EC 3.1.1.4]
- PLA2G2C (120854994): putative inactive group IIC secretory phospholipase A2 isoform X1 [K01047; EC 3.1.1.4]
- PLA2G12A (120861729): group XIIA secretory phospholipase A2 [K01047; EC 3.1.1.4]
- PLA2G12B (120865302): group XIIB secretory phospholipase A2-like protein isoform X1 [K01047; EC 3.1.1.4]
- PLA2G1B (120871150): phospholipase A2 [K01047; EC 3.1.1.4]
- PLA2G3 (120871258): group 3 secretory phospholipase A2 [K01047; EC 3.1.1.4]
- 120875035: secretory phospholipase A2 [K01047; EC 3.1.1.4]
- PLPP3 (120856089): phospholipid phosphatase 3 isoform X1 [K01080; EC 3.1.3.4, 3.1.3.113, 3.1.3.114, 3.1.3.115]
- PLPP2 (120863745): phospholipid phosphatase 2 isoform X1 [K01080; EC 3.1.3.4, 3.1.3.113, 3.1.3.114, 3.1.3.115]
- PLPP1 (120879519): phospholipid phosphatase 1 isoform X1 [K01080; EC 3.1.3.4, 3.1.3.113, 3.1.3.114, 3.1.3.115]
- ABCA1 (120864128): phospholipid-transporting ATPase ABCA1 isoform X1 [K05641]
- ABCG5 (120851714): ATP-binding cassette sub-family G member 5 [K05683]
- ABCG8 (120851715): ATP-binding cassette sub-family G member 8 [K05684]
- 120878121: platelet glycoprotein 4-like [K06259]
- 120878122: LOW QUALITY PROTEIN: platelet glycoprotein 4-like [K06259]
- 120878123: platelet glycoprotein 4 [K06259]
- SLC27A4 (120852049): long-chain fatty acid transport protein 4 isoform X1 [K08745; EC 6.2.1.-]
- SLC27A1 (120864215): long-chain fatty acid transport protein 1 isoform X1 [K08745; EC 6.2.1.-]
- FABP1 (120851479): fatty acid-binding protein, liver [K08750]
- FABP2 (120861679): fatty acid-binding protein 2, intestinal [K08751]
- 120859337: apolipoprotein A-I-like [K08757]
- APOA1 (120859352): apolipoprotein A-I [K08757]
- APOA4 (120876300): apolipoprotein A-IV [K08760]
- DGAT1 (120878731): diacylglycerol O-acyltransferase 1 [K11155; EC 2.3.1.20, 2.3.1.75, 2.3.1.76]
- DGAT2 (120876775): diacylglycerol O-acyltransferase 2 [K11160; EC 2.3.1.20, 2.3.1.75]
- CEL (120852129): bile salt-activated lipase [K12298; EC 3.1.1.3, 3.1.1.13]
- AGPAT2 (120852156): 1-acyl-sn-glycerol-3-phosphate acyltransferase beta [K13509; EC 2.3.1.51]
- AGPAT1 (120870589): 1-acyl-sn-glycerol-3-phosphate acyltransferase alpha isoform X1 [K13509; EC 2.3.1.51]
- SCARB1 (120871011): scavenger receptor class B member 1 isoform X1 [K13885]
- PNLIP (120873966): pancreatic triacylglycerol lipase isoform X1 [K14073; EC 3.1.1.3]
- PNLIPRP1 (120873967): LOW QUALITY PROTEIN: inactive pancreatic lipase-related protein 1 [K14074; EC 3.1.1.3]
- 120873958: pancreatic lipase-related protein 2 [K14075; EC 3.1.1.3]
- GOT2 (120873110): aspartate aminotransferase, mitochondrial [K14455; EC 2.6.1.1]
- 120878962: 2-acylglycerol O-acyltransferase 3 [K14456; EC 2.3.1.20, 2.3.1.22]
- CLPS (120870214): colipase [K14460]
- NPC1L1 (120877495): NPC1-like intracellular cholesterol transporter 1 isoform X1 [K14461]
- APOB (120852243): apolipoprotein B-100 [K14462]
- MTTP (120861897): microsomal triglyceride transfer protein large subunit [K14463]
